Gap junction - Numenius arquata (Eurasian curlew)
KEGG pathway narq04540
Organism: Numenius arquata (Eurasian curlew) (Eukaryotes > Animals > Birds > other Neoaves)
The steps and any description are KEGG's general ones. This genome's genes are matched to them by orthology.
Only part of this genome's gene assignments is listed here.
Class: Cellular Processes > Cellular community - eukaryotes

[Interactions and regulation (reference wiring, genes placed by orthology)]
- LPAR1 is linked to 1-Acyl-sn-glycerol 3-phosphate (relation type not given).
- LPAR1 activates GNAI2/GNAI3/GNAI1.
- GNAI2/GNAI3/GNAI1 activates HRAS/KRAS/NRAS.
- HRAS/KRAS/NRAS activates RAF1.
- RAF1 activates MAP2K1/MAP2K2.
- MAP2K1/MAP2K2 activates MAPK1.
- MAPK1 inhibits GJA1 by phosphorylation.
- GJA1 binds GJA1.
- EGF group (EGF, PDGFA, PDGFB, PDGFC, PDGFD) activates EGFR/PDGFRA/PDGFRB.
- EGFR/PDGFRA/PDGFRB activates GRB2 and SRC.
- GRB2 activates SOS2/SOS1.
- SOS2/SOS1 activates HRAS/KRAS/NRAS.
- SRC activates MAP3K2.
- SRC acts indirectly on GJA1.
- CSNK1D activates GJA1 by phosphorylation.
- GJA1 binds TUBA1A and TUBB6 group (TUBB6, TUBB1, TUBB3, TUBB4B, 141464136 [TUBB], 141464188 [TUBB], 141476197 [TUBB]).
- MAPK7 inhibits GJA1 by phosphorylation.
- ADRB1 is linked to L-Noradrenaline (relation type not given).
- ADRB1 activates GNAS.
- GNAS activates ADCY1 group (ADCY1, ADCY2, ADCY3, ADCY5, ADCY6, ADCY7, ADCY8, ADCY9).
- ADCY1 group is linked to PRKACB via 3',5'-Cyclic AMP.
- PRKACB acts indirectly on GJA1.
- CDK1 inhibits GJA1 by phosphorylation.
- DRD1 is linked to Dopamine (relation type not given).
- DRD1 activates GNAS.
- DRD2 is linked to Dopamine (relation type not given).
- DRD2 activates GNAI2/GNAI3/GNAI1.
- GNAI2/GNAI3/GNAI1 inhibits ADCY1 group.
- HTR2C/HTR2A/HTR2B is linked to Serotonin (relation type not given).
- HTR2C/HTR2A/HTR2B activates GNA11.
- GNA11 activates PLCB2/PLCB1/PLCB4.
- PLCB2/PLCB1/PLCB4 is linked to PRKCA/PRKCB via Diacylglycerol.
- PLCB2/PLCB1/PLCB4 is linked to ITPR1/ITPR2 via D-myo-Inositol 1,4,5-trisphosphate.
- PRKCA/PRKCB acts indirectly on GJA1.
- ITPR1/ITPR2 is linked to PRKCA/PRKCB via Calcium cation.
- GRM5 is linked to L-Glutamate (relation type not given).
- GRM5 activates GNA11.
- GUCY1A2 group (GUCY1A2, GUCY1A1, GUCY1B1, 141468502 [GUCY1B]) is linked to PRKG1/141468832 [PRKG2] via 3',5'-Cyclic GMP.
- GUCY1A2 group is linked to Nitric oxide (relation type not given).
- PRKG1/141468832 [PRKG2] acts indirectly on GJA1.

[Genes]
- CDK1 (141469163): cyclin-dependent kinase 1 [K02087; EC 2.7.11.22, 2.7.11.23]
- PRKCA (141473021): classical protein kinase C alpha type [K02677; EC 2.7.11.13]
- HRAS (141466173): GTPase HRas [K02833]
- SOS2 (141465218): son of sevenless [K03099]
- SOS1 (141466360): son of sevenless [K03099]
- ADRB1 (141472129): adrenergic receptor beta-1 [K04141]
- DRD1 (141470143): dopamine receptor D1 [K04144]
- DRD2 (141474462): dopamine receptor D2 [K04145]
- HTR2C (141464789): 5-hydroxytryptamine receptor 2 [K04157]
- HTR2A (141468465): 5-hydroxytryptamine receptor 2 [K04157]
- HTR2B (141468615): 5-hydroxytryptamine receptor 2 [K04157]
- LPAR1 (141477045): lysophosphatidic acid receptor 1 [K04289]
- PRKACB (141467714): protein kinase A [K04345; EC 2.7.11.11]
- EGF (141464678): epidermal growth factor [K04357]
- PDGFA (141471741): platelet-derived growth factor subunit A [K04359]
- EGFR (141463851): epidermal growth factor receptor [K04361; EC 2.7.10.1]
- PDGFRA (141469591): platelet-derived growth factor receptor alpha [K04363; EC 2.7.10.1]
- GRB2 (141473081): growth factor receptor-bound protein 2 [K04364]
- RAF1 (141467178): RAF proto-oncogene serine/threonine-protein kinase [K04366; EC 2.7.11.1]
- MAP2K1 (141470484): mitogen-activated protein kinase kinase 1 [K04368; EC 2.7.12.2]
- MAP2K2 (141475361): mitogen-activated protein kinase kinase 2 [K04369; EC 2.7.12.2]
- MAPK1 (141472693): mitogen-activated protein kinase 1/3 [K04371; EC 2.7.11.24]
- MAP3K2 (141463342): mitogen-activated protein kinase kinase kinase 2 [K04420; EC 2.7.11.25]
- MAPK7 (141478304): mitogen-activated protein kinase 7 [K04464; EC 2.7.11.24]
- GRM5 (141472836): metabotropic glutamate receptor 5 [K04604]
- GNAI2 (141467405): guanine nucleotide-binding protein G(i) subunit alpha [K04630]
- GNAI3 (141475137): guanine nucleotide-binding protein G(i) subunit alpha [K04630]
- GNAI1 (141479552): guanine nucleotide-binding protein G(i) subunit alpha [K04630]
- GNAS (141471127): guanine nucleotide-binding protein G(s) subunit alpha [K04632]
- GNA11 (141475428): guanine nucleotide-binding protein subunit alpha-11 [K04635]
- ITPR1 (141467082): inositol 1,4,5-triphosphate receptor type 1 [K04958]
- ITPR2 (141476862): inositol 1,4,5-triphosphate receptor type 2 [K04959]
- PDGFRB (141469757): platelet-derived growth factor receptor beta [K05089; EC 2.7.10.1]
- PDGFC (141464779): platelet derived growth factor C/D [K05450]
- PDGFD (141465163): platelet derived growth factor C/D [K05450]
- SRC (141471062): tyrosine-protein kinase Src [K05704; EC 2.7.10.2]
- PLCB2 (141465202): phosphatidylinositol phospholipase C, beta [K05858; EC 3.1.4.11]
- PLCB1 (141466534): phosphatidylinositol phospholipase C, beta [K05858; EC 3.1.4.11]
- PLCB4 (141466911): phosphatidylinositol phospholipase C, beta [K05858; EC 3.1.4.11]
- GJA1 (141466334): gap junction alpha-1 protein [K07372]
- TUBA1A (141476275): tubulin alpha-1A chain [K07374]
- TUBB6 (141463630): tubulin beta [K07375]
- 141464136: tubulin beta [K07375]
- 141464188: tubulin beta [K07375]
- TUBB1 (141470749): tubulin beta [K07375]
- TUBB3 (141471593): tubulin beta [K07375]
- TUBB4B (141473741): tubulin beta [K07375]
- 141476197: tubulin beta [K07375]
- PRKG1 (141469646): cGMP-dependent protein kinase 1 [K07376; EC 2.7.11.12]
- KRAS (141462503): GTPase KRas [K07827]
- NRAS (141475241): GTPase NRas [K07828]
- ADCY1 (141463085): adenylate cyclase 1 [K08041; EC 4.6.1.1]
- ADCY2 (141463676): adenylate cyclase 2 [K08042; EC 4.6.1.1]
- ADCY3 (141468190): adenylate cyclase 3 [K08043; EC 4.6.1.1]
- ADCY5 (141463512): adenylate cyclase 5 [K08045; EC 4.6.1.1]
- ADCY6 (141476302): adenylate cyclase 6 [K08046; EC 4.6.1.1]
- ADCY7 (141471362): adenylate cyclase 7 [K08047; EC 4.6.1.1]
- ADCY8 (141463555): adenylate cyclase 8 [K08048; EC 4.6.1.1]
- ADCY9 (141471645): adenylate cyclase 9 [K08049; EC 4.6.1.1]
- CSNK1D (141472992): casein kinase 1, delta [K08959; EC 2.7.11.1]
- GUCY1A2 (141463025): guanylate cyclase soluble subunit alpha [K12318; EC 4.6.1.2]
- GUCY1A1 (141464399): guanylate cyclase soluble subunit alpha [K12318; EC 4.6.1.2]
- GUCY1B1 (141464425): guanylate cyclase soluble subunit beta [K12319; EC 4.6.1.2]
- 141468502: guanylate cyclase soluble subunit beta [K12319; EC 4.6.1.2]
- PDGFB (141479223): platelet-derived growth factor subunit B [K17386]
- 141468832: cGMP-dependent protein kinase 2 [K19477; EC 2.7.11.12]
- PRKCB (141471952): classical protein kinase C beta type [K19662; EC 2.7.11.13]
